Homology Directed Repair

Organism: Drosophila melanogaster
Source: Reactome R-DME-5693538; GO: double-strand break repair via homologous recombination (GO:0000724)

Inferred computationally, by protein orthology, from the curated human pathway; names of forms and residue numbers follow that pathway's proteins.

References, PMID: 11242102, 20965415, 11376695, 12427531

Part of: DNA Double-Strand Break Repair
Contains the pathways:
- HDR through MMEJ (alt-NHEJ)
- HDR through Homologous Recombination (HRR) or Single Strand Annealing (SSA)

Participating genes (sub-pathways included) (12): Cdk2, CycA, DNAlig3, Fen1, Tip60, XRCC1, grp, mre11, nbs, rad50, spn-A, tefu